# External stimuli response > light > UV-B light > regulatory protein (RUP)

Organism: Durio zibethinus
Source: MapMan bin assignment (PLAZA 5.0)

Genes assigned to this bin (1):
- Duzib068G0819

Identifier: 26.1.3.3
Parent bin: External stimuli response > light > UV-B light
